XMP biosynthesis via de novo pathway in Spiribacter aquaticus

Class: Purine metabolism. Proteins placed by automatic annotation (unreviewed entries).

Sub-pathway: XMP from IMP
Step 1 of 1: IMP dehydrogenase (EC 1.1.1.205). Genes: guaB (FPL11_08770, A0A557RHW9)
  IMP + NAD(+) + H2O = XMP + NADH + H(+) [RHEA:11708]
